Protein biosynthesis > ribosome biogenesis > rRNA biosynthesis > post-transcriptional rRNA modification > methylation > rRNA adenosine dimethylase (PFC)
Asparagus officinalis, MapMan bin assignment (PLAZA 5.0)

Identifier: 17.1.1.2.1.3
Parent bin: Protein biosynthesis > ribosome biogenesis > rRNA biosynthesis > post-transcriptional rRNA modification > methylation

Genes assigned to this bin (1):
- evm.TU.AsparagusV1_08.445.V1.1
